Lyases: carbon-carbon lyases (EC 4.1) in the metabolic network rhea_RHOBA of Rhodopirellula baltica (strain DSM 10527 / NCIMB 13988 / SH1)

- phosphomethylpyrimidine synthase: 5'-deoxyadenosine + 4-amino-2-methyl-5-(phosphooxymethyl)pyrimidine + 3 H(+) + formate + CO + L-methionine <=> 5-amino-1-(5-phospho-beta-D-ribosyl)imidazole + S-adenosyl-L-methionine [generic compartment 1]. Genes: RB7206. EC 4.1.99.17
- indole-3-glycerol-phosphate synthase: CO2 + (1S,2R)-1-C-(indol-3-yl)glycerol 3-phosphate + H2O <=> 1-(2-carboxyphenylamino)-1-deoxy-D-ribulose 5-phosphate + H(+) [generic compartment 1]. Genes: RB10114. EC 4.1.1.48
- phosphatidylserine decarboxylase: a 1,2-diacyl-sn-glycero-3-phospho-L-serine <=> a 1,2-diacyl-sn-glycero-3-phosphoethanolamine + CO2 [generic compartment 1]. Genes: RB3822. EC 4.1.1.65
- GTP 3',8-cyclase: (8S)-3',8-cyclo-7,8-dihydroguanosine 5'-triphosphate + 5'-deoxyadenosine + A + L-methionine <=> GTP + AH2 + S-adenosyl-L-methionine [generic compartment 1]. Genes: RB4069. EC 4.1.99.22
- orotidine-5'-phosphate decarboxylase: orotidine 5'-phosphate + H(+) <=> UMP + CO2 [generic compartment 1]. Genes: RB12661. EC 4.1.1.23
- deoxyribose-phosphate aldolase: D-glyceraldehyde 3-phosphate + acetaldehyde <=> 2-deoxy-D-ribose 5-phosphate [generic compartment 1]. Genes: RB6729. EC 4.1.2.4
- aspartate 1-decarboxylase: L-aspartate + H(+) <=> CO2 + beta-alanine [generic compartment 1]. Genes: RB6090. EC 4.1.1.11
- arginine decarboxylase: CO2 + agmatine <=> H(+) + L-arginine [generic compartment 1]. Genes: RB3708. EC 4.1.1.19
